Pyridoxine 5'-phosphate biosynthesis in Pseudohoeflea suaedae

Class: Cofactor biosynthesis. Proteins placed by automatic annotation (unreviewed entries).

Sub-pathway: pyridoxine 5'-phosphate from D-erythrose 4-phosphate
Step 4 of 5: 4-hydroxythreonine-4-phosphate dehydrogenase (EC 1.1.1.262). Genes: pdxA (E2A64_07290, A0A4R5PP89)
  4-(phosphooxy)-L-threonine + NAD(+) = 3-amino-2-oxopropyl phosphate + CO2 + NADH [RHEA:32275]
Step 5 of 5: pyridoxine 5'-phosphate synthase (EC 2.6.99.2). Genes: pdxJ (E2A64_09990, A0A4R5PJ35)
  3-amino-2-oxopropyl phosphate + 1-deoxy-D-xylulose 5-phosphate = pyridoxine 5'-phosphate + phosphate + 2 H2O + H(+) [RHEA:15265]
